UDP-alpha-D-glucuronate biosynthesis in Fusarium fujikuroi IMI 58289

Class: Nucleotide-sugar biosynthesis. Proteins placed by automatic annotation (unreviewed entries).

Sub-pathway: UDP-alpha-D-glucuronate from UDP-alpha-D-glucose
Step 1 of 1: UDP-glucose 6-dehydrogenase (EC 1.1.1.22). Genes: FFUJ_09685 (S0EMB1)
  UDP-alpha-D-glucose + 2 NAD(+) + H2O = UDP-alpha-D-glucuronate + 2 NADH + 3 H(+) [RHEA:23596]
